A KEGG organism pathway
Organism: Streptococcus porcinus (Prokaryotes > Bacteria > Bacilli > Streptococcus)
Projected from a reference pathway through KEGG orthologs, so not all of it need apply to this organism.

Genes
  ddlA (NCTC10925_00573): D-alanine--D-alanine ligase [K01921; EC 6.3.2.4]
  alr (NCTC10925_01648): alanine racemase [K01775; EC 5.1.1.1]
  murF (NCTC10925_00574): UDP-N-acetylmuramoyl-tripeptide--D-alanyl-D-alanine ligase [K01929; EC 6.3.2.10]
  mraY (NCTC10925_01542): phospho-N-acetylmuramoyl-pentapeptide-transferase [K01000; EC 2.7.8.13]
  murG (NCTC10925_00537): UDP-N-acetylglucosamine-N-acetylmuramyl-(pentapeptide) pyrophosphoryl-undecaprenol N-acetylglucosamine transferase [K02563; EC 2.4.1.227]
  NCTC10925_01624: D-alanyl-D-alanine carboxypeptidase [K07260; EC 3.4.17.14]

This pathway is Vancomycin resistance - Streptococcus porcinus.
KEGG pathway spoc01502
Class: Human Diseases > Drug resistance: antimicrobial

Vancomycin (VCM) is a glycopeptide antibiotic agent that inhibits the synthesis of peptidolgycan in the production of bacterial cell walls. It is active in most Gram-positive bacteria and acts by binding to the D-Ala-D-Ala C-terminus of pentapeptide, thus blocking the addition of subunits to the peptidoglycan backbone. The resistance to VCM was first described among enterococci in the late 1980s in Europe. Subsequently, vancomycin-resistant enteococci (VRE) have been observed in many countries. The genes encoding resistance are carried on plasmids that can tranfer themselves from cell to cell and on tranponsons that can jump from plamids to the chromosome. Up to now, at least six resistance operon types are characterized, namely VanA, VanB, VanC, VanD, VanE and VanG. The VanA and VanB operons are detected on plasmids or in the chromosome, whereas the rest are found in the chromosome. In addition, Streptomyces, which is non-pathogenic, non-glycopeptide-producing actinomycete, also shows high-level resistance to VCM. In Streptomyces, novel genes (vanK and vanJ) are characterized with no counterparts found in the resistance clusters of pathogenic bacteria. The expression of vancomycin resistance pathway is induced by the VanS-VanR two component system, and D-Ala-D-Lac or D-Ala-D-Ser dipsipeptides are formed in place of D-Ala-D-Ala dipeptide. Thus, VCM cannot bind to pentadepsipeptide[D-Lac] or pentadepsipeptide[D-Ser]. The D-Ala-D-Lac variation shows high levels of resistance to VCM, especially in VanA type, wheras the D-Ala-D-Ser variation shows low levels of resistance. The modified pepidoglycan can interact with cross-linking enzymes (PBPs), thus cell wall is successfully formed.
